Clusters of the STRING functional association network
Organism: Yersinia ruckeri

Mixed, incl. Para-hydroxybenzoic acid efflux pump subunit AaeB/fusaric acid resistance protein, and Membrane fusion protein, biotin-lipoyl like domain: yhcO, AKA39953.1, yhcP, yhcQ, aaeX
Mixed, incl. Regulation of cell size, and Acyltransferase 3 domain: cvrA, AKA36948.1, opgC, mdoG, mdoH, yycE
Mixed, incl. Beta-lactamase, and NlpC/P60 family: AKA39855.1, yafL, ampH, sfsA, ligT, yceJ, pbpG
Mixed, incl. BON domain, and GmhA/DiaA: AKA38126.1, lpoA, AKA38334.1, diaA, osmY_3, osmY_2
Mixed, incl. Copper, and Cardiolipin synthase N-terminal: yniA, AKA38299.1, yjdC, cutA, b4138, AKA39992.1, AKA39590.1
Mostly uncharacterized, incl. Peptidase M48, and Arsenate reductase: AKA39915.1, yhhT, bepA, yfgD, hcaT, yqaB, yqaA, ogt_2, ybbJ, qmcA, ybbN, ybbO, tesA, ybbA, AKA39537.1
Mixed, incl. Peptidase M48, and Arsenate reductase: yhhT, bepA, yfgD, ybbJ, qmcA, ybbN, ybbO, tesA, ybbA, AKA39537.1
Mixed, incl. MacB, ATP-binding domain, and Tetratricopeptide repeat: ybbN, ybbO, tesA, ybbA, AKA39537.1
Mixed, incl. 6-O-methylguanine DNA methyltransferase, DNA binding domain, and Disaccharide transport: AKA39915.1, hcaT, yqaB, yqaA, ogt_2
Mixed, incl. Import across plasma membrane, and Alditol metabolic process: bglA, yeaD, manA, yniC, chbG, celD, chbA, gmuD, chbC, celA, AKA37517.1, fruA, fruK, fpr_2, hpr, ptsI_2, crr, ptsP, srlA, srlE, AKA38231.1, AKA38232.1, AKA38233.1, srlR, fruK_1, yhbH, ptsN, yhbJ, npr, mtlA, mtlD2, gldA, dhaK, dhaL, dhaM, dhaR
Import across plasma membrane, and Alditol metabolic process: manA, yniC, fruA, fruK, fpr_2, hpr, ptsI_2, crr, ptsP, srlA, srlE, AKA38231.1, AKA38232.1, AKA38233.1, srlR, fruK_1, yhbH, ptsN, yhbJ, npr, mtlA, mtlD2, gldA, dhaK, dhaL, dhaM, dhaR
Mixed, incl. Phosphotransferase system, and Glycerone kinase activity: fruA, fruK, fpr_2, hpr, ptsI_2, crr, ptsP, fruK_1, yhbH, ptsN, yhbJ, npr, mtlA, gldA, dhaK, dhaL, dhaM, dhaR
Phosphotransferase system, and Tagatose/fructose phosphokinase: fruA, fruK, fpr_2, hpr, ptsI_2, crr, ptsP, fruK_1, npr, mtlA
Phosphotransferase system, enzyme I-like, and HPr-like superfamily: hpr, ptsI_2, crr, ptsP, npr
Tagatose/fructose phosphokinase, and Phosphotransferase system, EIIC component, type 2: fruA, fruK, fpr_2, fruK_1, mtlA
Glycerone kinase activity, and Glycerol catabolic process: gldA, dhaK, dhaL, dhaM, dhaR
Aminoacyl-tRNA synthetase, class I, conserved site, and phenylalanyl-tRNA aminoacylation: argS, tyrS, pheT, pheS, AKA37386.1, gltX, drpA, ileS, leuS, glnS, metG, asnC_1
Enoyl-(Acyl carrier protein) reductase, and Import across plasma membrane: srlA, srlE, AKA38231.1, AKA38232.1, AKA38233.1
Mixed, incl. D-glucosamine PTS permease activity, and Chitin metabolic process: chbG, celD, chbA, gmuD, chbC, celA
Mixed, incl. Amino sugar metabolic process, and Glucose permease domain IIB: glcA, bglX1, nagK, cutC, mlc_1, anmK, ampC, mtfA, nanT, AKA37875.1, nanK, nanE, dapA1, murP, murQ, murR, treA, treB, treR, ChiY_3, glmU, glmS, chbF, glmM, ampD, mak, malZ, ampG, nagD, mlc_2, nagA, nagB, nagE, chb
Mixed, incl. Amino sugar metabolic process, and Glucose permease domain IIB: glcA, nagK, mlc_1, mtfA, nanT, AKA37875.1, nanK, nanE, dapA1, murP, treA, treB, treR, glmU, glmS, chbF, glmM, mak, malZ, nagD, mlc_2, nagA, nagB, nagE, chb
Aminoacyl-tRNA synthetase, class I, conserved site: argS, gltX, drpA, ileS, leuS, metG
Mixed, incl. Glucose permease domain IIB, and Amino sugar metabolic process: glcA, nagK, murP, treA, treB, treR, glmU, glmS, chbF, glmM, mak, malZ, nagD, mlc_2, nagA, nagB, nagE, chb
Glucose permease domain IIB, and Disaccharide metabolic process: glcA, nagK, murP, treA, treB, treR, chbF, mak, malZ, nagE, chb
Glucose permease domain IIB, and Polysaccharide binding: glcA, nagK, murP, nagE, chb
UDP-N-acetylglucosamine metabolic process, and N-acetylglucosamine metabolic process: glmU, glmS, glmM, nagD, mlc_2, nagA, nagB
N-acetylneuraminate catabolic process, and Other glycan degradation: nanT, AKA37875.1, nanK, nanE, dapA1
Mixed, incl. Peptidoglycan turnover, and Beta-lactamase: bglX1, anmK, ampC, murQ, murR, ampD, ampG
Mixed, incl. Pentose and glucuronate interconversions, and Galactose metabolism: rcsA, shlB_1, shlA_1, eda, manX, manY, manZ_1, AKA37529.1, uxuA, por, uxaA, uxaB, uxaC, yhlB, yhlA, kdgK, AKA39132.1, estP, AKA40005.1, AKA39134.1, AKA39135.1, glcR, kbaZ, agaS, levE, agaC, manZ_2, agaF, nagA_2, kduI, kduD, yteR, ydeM, atsA, AKA39149.1, yajL
Mixed, incl. Galactose metabolism, and Type V protein secretion system complex: rcsA, shlB_1, shlA_1, manX, manY, manZ_1, AKA37529.1, yhlB, yhlA, AKA39132.1, estP, AKA40005.1, AKA39134.1, AKA39135.1, glcR, kbaZ, agaS, levE, agaC, manZ_2, agaF, nagA_2, ydeM, atsA, AKA39149.1, yajL
Mixed, incl. Galactose metabolism, and DJ-1/PfpI: manX, manY, manZ_1, glcR, kbaZ, agaS, levE, agaC, manZ_2, agaF, nagA_2, yajL
Mixed, incl. PTS system sorbose-specific iic component, and PTS system sorbose subfamily IIB component: manX, manY, manZ_1, levE, agaC, manZ_2, agaF
Mixed, incl. Type V protein secretion system complex, and Type I phosphodiesterase / nucleotide pyrophosphatase: rcsA, shlB_1, shlA_1, AKA37529.1, yhlB, yhlA, AKA40005.1, AKA39134.1, ydeM, atsA, AKA39149.1
Mixed, incl. Type I phosphodiesterase / nucleotide pyrophosphatase, and Radical SAM superfamily: rcsA, AKA40005.1, AKA39134.1, ydeM, atsA, AKA39149.1
Type V protein secretion system complex, and Hemagglutinin repeat: shlB_1, shlA_1, AKA37529.1, yhlB, yhlA
Mixed, incl. Uronic acid metabolic process, and Mannitol dehydrogenase: eda, uxuA, por, uxaA, uxaB, uxaC, kdgK, kduI, kduD, yteR
Uronic acid metabolic process, and Mannitol dehydrogenase: uxuA, por, uxaA, uxaB, uxaC
Ascorbate and aldarate metabolism, and Alanine racemase, N-terminal: ulaG, ulaA_1, ulaC_1, araD, ulaD, ulaE, cmtB, ulaB, ulaA_2, AKA37984.1, AKA37985.1, AKA37986.1, php, AKA37988.1, AKA37989.1
Ascorbate and aldarate metabolism: ulaG, ulaA_1, ulaC_1, araD, ulaD, ulaE
Mixed, incl. Alanine racemase, N-terminal, and Metal-dependent hydrolase: AKA37984.1, AKA37986.1, php, AKA37988.1, AKA37989.1
